A KEGG organism pathway
Organism: Limosilactobacillus reuteri SD2112 (Prokaryotes > Bacteria > Bacilli > Limosilactobacillus)
The steps and any description are KEGG's general ones. This genome's genes are matched to them by orthology.

Reaction sequence 1:
Step 1: Glycerone phosphate <=> D-Glyceraldehyde 3-phosphate. D-Glyceraldehyde 3-phosphate <=> Glycerone phosphate (R01015, EC 5.3.1.1). Catalysed by triosephosphate isomerase (TIM): tpiA (HMPREF0538_21341), tpiA (HMPREF0538_21418), tpiA (HMPREF0538_21608).
Step 2: D-Glyceraldehyde 3-phosphate <=> 3-Phospho-D-glyceroyl phosphate. D-Glyceraldehyde 3-phosphate + Orthophosphate + NAD+ <=> 3-Phospho-D-glyceroyl phosphate + NADH + H+ (R01061, EC 1.2.1.12). Catalysed by glyceraldehyde 3-phosphate dehydrogenase (phosphorylating): gap (HMPREF0538_21606).
Step 3: 3-Phospho-D-glyceroyl phosphate <=> 3-Phospho-D-glycerate. ATP + 3-Phospho-D-glycerate <=> ADP + 3-Phospho-D-glyceroyl phosphate (R01512, EC 2.7.2.3). Catalysed by phosphoglycerate kinase: pgk (HMPREF0538_21607).
Step 4: 3-Phospho-D-glycerate <=> 2-Phospho-D-glycerate. 2-Phospho-D-glycerate <=> 3-Phospho-D-glycerate (R01518, EC 5.4.2.11). Catalysed by 2,3-bisphosphoglycerate-dependent phosphoglycerate mutase: gpmA (HMPREF0538_21299), gpmA (HMPREF0538_21496).
Step 5: 2-Phospho-D-glycerate <=> Phosphoenolpyruvate. 2-Phospho-D-glycerate <=> Phosphoenolpyruvate + H2O (R00658, EC 4.2.1.11). Catalysed by enolase 1/2/3: eno (HMPREF0538_21609).
Step 6: Phosphoenolpyruvate => Pyruvate. ATP + Pyruvate <=> ADP + Phosphoenolpyruvate (R00200, EC 2.7.1.40). Catalysed by pyruvate kinase: pyk (HMPREF0538_22005).

Reaction sequence 2:
Step 1: Pyruvate + Thiamin diphosphate => 2-(alpha-Hydroxyethyl)thiamine diphosphate. Pyruvate + Thiamin diphosphate <=> 2-(alpha-Hydroxyethyl)thiamine diphosphate + CO2 (R00014, EC 1.2.4.1). Catalysed by pyruvate dehydrogenase E1 component subunit alpha: pdhA (HMPREF0538_21874); pyruvate dehydrogenase E1 component subunit beta: bkdA (HMPREF0538_21875).
Step 2: 2-(alpha-Hydroxyethyl)thiamine diphosphate + Enzyme N6-(lipoyl)lysine <=> [Dihydrolipoyllysine-residue acetyltransferase] S-acetyldihydrolipoyllysine + Thiamin diphosphate (R03270, EC 1.2.4.1). Catalysed by pyruvate dehydrogenase E1 component subunit alpha: pdhA; pyruvate dehydrogenase E1 component subunit beta: bkdA.
Step 3: [Dihydrolipoyllysine-residue acetyltransferase] S-acetyldihydrolipoyllysine <=> Acetyl-CoA + Enzyme N6-(dihydrolipoyl)lysine. Acetyl-CoA + Enzyme N6-(dihydrolipoyl)lysine <=> CoA + [Dihydrolipoyllysine-residue acetyltransferase] S-acetyldihydrolipoyllysine (R02569, EC 2.3.1.12). Catalysed by pyruvate dehydrogenase E2 component (dihydrolipoyllysine-residue acetyltransferase): pdhC (HMPREF0538_21876).
- Alternative to steps 1-3: Pyruvate => Acetyl-CoA. Pyruvate + CoA + NAD+ <=> Acetyl-CoA + CO2 + NADH + H+ (R00209, EC 1.2.1.104). Catalysed by pyruvate dehydrogenase E1 component subunit alpha: pdhA; pyruvate dehydrogenase E1 component subunit beta: bkdA; dihydrolipoyl dehydrogenase: lpdA (HMPREF0538_21877); pyruvate dehydrogenase E2 component (dihydrolipoyllysine-residue acetyltransferase): pdhC.
Step 4: Enzyme N6-(dihydrolipoyl)lysine <=> Enzyme N6-(lipoyl)lysine. Enzyme N6-(dihydrolipoyl)lysine + NAD+ <=> Enzyme N6-(lipoyl)lysine + NADH + H+ (R07618, EC 1.8.1.4). Catalysed by dihydrolipoyl dehydrogenase: lpdA.

Reaction sequence 3 (genes listed for only part of it):
Step 1: alpha-D-Glucose => alpha-D-Glucose 6-phosphate. ATP + alpha-D-Glucose <=> ADP + alpha-D-Glucose 6-phosphate (R01786, EC 2.7.1.2). Catalysed by glucokinase: glk (HMPREF0538_20216).
Step 2: alpha-D-Glucose 6-phosphate <=> D-Fructose 6-phosphate (R13199, EC 5.3.1.9). Catalysed by glucose-6-phosphate isomerase: pgi (HMPREF0538_21641).
Step 3: D-Fructose 6-phosphate => D-Fructose 1,6-bisphosphate. Reaction R00756 or R05805. No gene is listed for this step.
Step 4: D-Fructose 1,6-bisphosphate <=> Glycerone phosphate + D-Glyceraldehyde 3-phosphate (R01068, EC 4.1.2.13). Catalysed by fructose-bisphosphate aldolase, class II: fba (HMPREF0538_21419).
Step 5: Glycerone phosphate <=> D-Glyceraldehyde 3-phosphate. Reaction R01015 (tpiA), as in step 1 of reaction sequence 1.
Step 6: D-Glyceraldehyde 3-phosphate <=> 3-Phospho-D-glyceroyl phosphate. Reaction R01061 (gap), as in step 2 of reaction sequence 1.
Step 7: 3-Phospho-D-glyceroyl phosphate <=> 3-Phospho-D-glycerate. Reaction R01512 (pgk), as in step 3 of reaction sequence 1.
Step 8: 3-Phospho-D-glycerate <=> 2-Phospho-D-glycerate. Reaction R01518 (gpmA), as in step 4 of reaction sequence 1.
Step 9: 2-Phospho-D-glycerate <=> Phosphoenolpyruvate. Reaction R00658 (eno), as in step 5 of reaction sequence 1.
Step 10: Phosphoenolpyruvate => Pyruvate. Reaction R00200 (pyk), as in step 6 of reaction sequence 1.

Further reactions:
- alpha-D-Glucose <=> beta-D-Glucose (R01602, EC 5.1.3.3). Catalysed by aldose 1-epimerase: HMPREF0538_20668.
- beta-D-Glucose => beta-D-Glucose 6-phosphate. ATP + beta-D-Glucose <=> ADP + beta-D-Glucose 6-phosphate (R01600, EC 2.7.1.2). Catalysed by glucokinase: glk.
- alpha-D-Glucose 6-phosphate <=> beta-D-Glucose 6-phosphate (R02739, EC 5.3.1.9). Catalysed by glucose-6-phosphate isomerase: pgi.
- alpha-D-Glucose 6-phosphate <=> beta-D-Fructose 6-phosphate (R02740, EC 5.3.1.9). Catalysed by glucose-6-phosphate isomerase: pgi.
- Pyruvate <=> Phosphoenolpyruvate. ATP + Pyruvate + H2O <=> AMP + Phosphoenolpyruvate + Orthophosphate (R00199, EC 2.7.9.2). Catalysed by pyruvate, water dikinase: ppsA (HMPREF0538_21416).
- (S)-Lactate <=> Pyruvate. (S)-Lactate + NAD+ <=> Pyruvate + NADH + H+ (R00703, EC 1.1.1.27). Catalysed by L-lactate dehydrogenase: HMPREF0538_20286, HMPREF0538_20405, HMPREF0538_20655, HMPREF0538_21114, HMPREF0538_21370, HMPREF0538_21969, HMPREF0538_22172.
- Ethanol <=> Acetaldehyde. Ethanol + NAD+ <=> Acetaldehyde + NADH + H+ (R00754, EC 1.1.1.1). Catalysed by acetaldehyde dehydrogenase / alcohol dehydrogenase: adh (HMPREF0538_21527); alcohol dehydrogenase, propanol-preferring: adhP (HMPREF0538_20607), HMPREF0538_20661.
- D-Glucose 1-phosphate <=> alpha-D-Glucose 6-phosphate (R00959, EC 5.4.2.2). Catalysed by phosphoglucomutase: pgcA (HMPREF0538_21591).

The pathway described above: Glycolysis / Gluconeogenesis - Limosilactobacillus reuteri SD2112
KEGG pathway lru00010
Class: Metabolism > Carbohydrate metabolism

Glycolysis is the process of converting glucose into pyruvate and generating small amounts of ATP (energy) and NADH (reducing power). It is a central pathway that produces important precursor metabolites: six-carbon compounds of glucose-6P and fructose-6P and three-carbon compounds of glycerone-P, glyceraldehyde-3P, glycerate-3P, phosphoenolpyruvate, and pyruvate. Acetyl-CoA, another important precursor metabolite, is produced by oxidative decarboxylation of pyruvate. When the enzyme genes of this pathway are examined in completely sequenced genomes, the reaction steps of three-carbon compounds from glycerone-P to pyruvate form a conserved core module, which is found in almost all organisms and which sometimes contains operon structures in bacterial genomes. Gluconeogenesis is a synthesis pathway of glucose from noncarbohydrate precursors. It is essentially a reversal of glycolysis with minor variations of alternative paths.

Modules complete in this genome:
- Glycolysis, core module involving three-carbon compounds (M00002)
- Pyruvate oxidation, pyruvate => acetyl-CoA (M00307)
